Selenocysteinyl-tRNA(Sec) biosynthesis in Zestomonas carbonaria

Class: Aminoacyl-tRNA biosynthesis. Proteins placed by automatic annotation (unreviewed entries).

Sub-pathway: L-seryl-tRNA(Sec) from L-serine and tRNA(Sec)
Step 1 of 1: serine--tRNA ligase (EC 6.1.1.11). Genes: serS (PSEWESI4_03743, A0A7U7IB12)
  tRNA(Ser) + L-serine + ATP = L-seryl-tRNA(Ser) + AMP + diphosphate + H(+) [RHEA:12292]
  tRNA(Sec) + L-serine + ATP = L-seryl-tRNA(Sec) + AMP + diphosphate + H(+) [RHEA:42580]

Sub-pathway: selenocysteinyl-tRNA(Sec) from L-seryl-tRNA(Sec) (bacterial route)
Step 1 of 1: L-seryl-tRNA(Sec) selenium transferase (EC 2.9.1.1). Genes: selA (PSEWESI4_01926, A0A7U7IA69)
  L-seryl-tRNA(Sec) + selenophosphate + H(+) = L-selenocysteinyl-tRNA(Sec) + phosphate [RHEA:22728]
